# Toluene degradation - Klebsiella africana
KEGG pathway kar00623
Organism: Klebsiella africana (Prokaryotes > Bacteria > Enterobacteria > Klebsiella)
Derived from the reference map by orthology, which does not show that the pathway is active here.
Class: Metabolism > Xenobiotics biodegradation and metabolism

[Toluene degradation, toluene => benzoate (module M00538, partly present)]
1. Toluene => Benzyl alcohol. Reaction R02550. No gene is listed for this step.
2. Benzyl alcohol => Benzaldehyde. Benzyl alcohol + NAD+ <=> Benzaldehyde + NADH + H+ (R01763, EC 1.1.1.90). Catalysed by aryl-alcohol dehydrogenase: LGL98_11245.
3. Benzaldehyde => Benzoate. Benzaldehyde + NAD+ + H2O <=> Benzoate + NADH + H+ (R01419, EC 1.2.1.28). Catalysed by benzaldehyde dehydrogenase (NAD): LGL98_11390.

[Further reactions]
  3-Hydroxybenzaldehyde => 3-Hydroxybenzoate. 3-Hydroxybenzaldehyde + NAD+ + H2O <=> 3-Hydroxybenzoate + NADH + H+ (R07667, EC 1.2.1.28). Catalysed by benzaldehyde dehydrogenase (NAD): LGL98_11390.
  4-Hydroxybenzaldehyde => 4-Hydroxybenzoate. 4-Hydroxybenzaldehyde + NAD+ + H2O <=> 4-Hydroxybenzoate + NADH + H+ (R01293, EC 1.2.1.28). Catalysed by benzaldehyde dehydrogenase (NAD): LGL98_11390.
  4-Methylcatechol => 3-Methyl-cis,cis-hexadienedioate. 4-Methylcatechol + Oxygen <=> 3-Methyl-cis,cis-hexadienedioate (R05299, EC 1.13.11.1). Catalysed by catechol 1,2-dioxygenase: catA (LGL98_11635).
  3-Methyl-cis,cis-hexadienedioate => 4-Methylmuconolactone. 4-Methylmuconolactone <=> 3-Methyl-cis,cis-hexadienedioate (R05300, EC 5.5.1.1). Catalysed by muconate cycloisomerase: LGL98_11625.
  3-Methyl-cis,cis-hexadienedioate <=> 3-Methylmuconolactone (R09229, EC 5.5.1.1). Catalysed by muconate cycloisomerase: LGL98_11625.
  3-Chloro-2-methyldienelactone => 3-Chloro-2-methylmaleylacetate. 3-Chloro-2-methyldienelactone + H2O <=> 3-Chloro-2-methylmaleylacetate (R09220, EC 3.1.1.45). Catalysed by carboxymethylenebutenolidase: LGL98_03590, LGL98_24035.
  2-Chloro-5-methyl-cis-dienelactone => 2-Chloro-5-methylmaleylacetate. 2-Chloro-5-methyl-cis-dienelactone + H2O <=> 2-Chloro-5-methylmaleylacetate (R09222, EC 3.1.1.45). Catalysed by carboxymethylenebutenolidase: LGL98_03590, LGL98_24035.
